MapMan bin: Cell cycle organisation > mitosis and meiosis > meiotic recombination > meiotic crossover > class I interference-sensitive crossover pathway
Species: Selaginella moellendorffii
Database: MapMan bin assignment (PLAZA 5.0)
Identifier: 13.3.5.5.1
Parent bin: Cell cycle organisation > mitosis and meiosis > meiotic recombination > meiotic crossover
Child terms with annotated genes: Cell cycle organisation > mitosis and meiosis > meiotic recombination > meiotic crossover > class I interference-sensitive crossover pathway > DNA helicase (RCK/MER3) (1); Cell cycle organisation > mitosis and meiosis > meiotic recombination > meiotic crossover > class I interference-sensitive crossover pathway > MSH4-MSH5 Holliday junction stabilizing heterodimer (2); Cell cycle organisation > mitosis and meiosis > meiotic recombination > meiotic crossover > class I interference-sensitive crossover pathway > transverse filament protein of synaptonemal complex (ZYP1/ZIP1) (1); Cell cycle organisation > mitosis and meiosis > meiotic recombination > meiotic crossover > class I interference-sensitive crossover pathway > SHOC1-PTD heterodimer (2); Cell cycle organisation > mitosis and meiosis > meiotic recombination > meiotic crossover > class I interference-sensitive crossover pathway > accessory protein (SPO22/ZIP4) (1); Cell cycle organisation > mitosis and meiosis > meiotic recombination > meiotic crossover > class I interference-sensitive crossover pathway > pachytene checkpoint protein (PCH2/CRC1) (1); Cell cycle organisation > mitosis and meiosis > meiotic recombination > meiotic crossover > class I interference-sensitive crossover pathway > accessory protein (BVF1) (1)

Cell cycle organisation > mitosis and meiosis > meiotic recombination > meiotic crossover > class I interference-sensitive crossover pathway > DNA helicase (RCK/MER3) (1):
- SMO134G0006

Cell cycle organisation > mitosis and meiosis > meiotic recombination > meiotic crossover > class I interference-sensitive crossover pathway > MSH4-MSH5 Holliday junction stabilizing heterodimer (2):
SMO340G0170, SMO340G0188

Cell cycle organisation > mitosis and meiosis > meiotic recombination > meiotic crossover > class I interference-sensitive crossover pathway > transverse filament protein of synaptonemal complex (ZYP1/ZIP1) (1):
SMO230G0003

Cell cycle organisation > mitosis and meiosis > meiotic recombination > meiotic crossover > class I interference-sensitive crossover pathway > SHOC1-PTD heterodimer (2):
- SMO119G0513
- SMO364G0179

Cell cycle organisation > mitosis and meiosis > meiotic recombination > meiotic crossover > class I interference-sensitive crossover pathway > accessory protein (SPO22/ZIP4) (1):
- SMO201G0221

Cell cycle organisation > mitosis and meiosis > meiotic recombination > meiotic crossover > class I interference-sensitive crossover pathway > pachytene checkpoint protein (PCH2/CRC1) (1):
- SMO340G0102

Cell cycle organisation > mitosis and meiosis > meiotic recombination > meiotic crossover > class I interference-sensitive crossover pathway > accessory protein (BVF1) (1):
- SMO356G0016
